EMBL GEMs Bifidobacterium callitrichos DSM 23973: Folate Metabolism
Organism: Bifidobacterium callitrichos DSM 23973
12 reactions and 7 genes.
The model file names no subsystems; reactions are grouped by the subsystem or pathway that their identifiers have in BiGG, VMH, KEGG or MetaCyc, so a group may be only a fragment of its pathway.

reaction | equation | compartment | EC | gene rule | PMID
FOLR2: Folate reductase | NADPH + Folate → 7,8-Dihydrofolate + NADP+ | cytosol | 1.5.1.3 | WP_043167718.1 | -
FTHFLi: Formate-tetrahydrofolate ligase | ATP + Formate + 5,6,7,8-Tetrahydrofolate → 10-Formyltetrahydrofolate + ADP + Phosphate | cytosol | 6.3.4.3 | WP_043165592.1 | -
MTHFC: Methenyltetrahydrofolate cyclohydrolase | H2O + 5,10-Methenyltetrahydrofolate ⇌ 10-Formyltetrahydrofolate + H+ | cytosol | 3.5.4.9 | WP_043165384.1 or WP_043165592.1 | -
GCALDD: Glycolaldehyde dehydrogenase | Glycolaldehyde + H2O + NAD+ → Glycolate + 2 H+ + NADH | cytosol | 1.2.1.21 | - | -
GLYCL: Glycine Cleavage System | Glycine + NAD+ + 5,6,7,8-Tetrahydrofolate → CO2 + 5,10-Methylenetetrahydrofolate + NADH + Ammonium | cytosol | 2.1.2.10 | gcvH [WP_043165097_1] | -
MTHFD: Methylenetetrahydrofolate dehydrogenase (NADP) | 5,10-Methylenetetrahydrofolate + NADP+ ⇌ 5,10-Methenyltetrahydrofolate + NADPH | cytosol | 1.5.1.5 | WP_043165384.1 | -
MTHFD2i: Methylenetetrahydrofolate dehydrogenase  NAD | 5,10-Methylenetetrahydrofolate + NAD+ → 5,10-Methenyltetrahydrofolate + NADH | cytosol | 1.5.1.15 | WP_043165384.1 | -
MTHFR2: 5,10-methylenetetrahydrofolate reductase (NADH) | 2 H+ + 5,10-Methylenetetrahydrofolate + NADH → 5-Methyltetrahydrofolate + NAD+ | cytosol | 1.5.1.20 | WP_043163640.1 | -
MTHFR2_1: 5,10-methylenetetrahydrofolate reductase (NADH) | H+ + 5,10-Methylenetetrahydrofolate + NADH → 5-Methyltetrahydrofolate + NAD+ | cytosol | 1.5.1.20 | WP_043163640.1 | -
MTHFR3: 5 10 methylenetetrahydrofolatereductase  NADPH | 2 H+ + 5,10-Methylenetetrahydrofolate + NADPH → 5-Methyltetrahydrofolate + NADP+ | cytosol | 1.5.1.20 | WP_043163640.1 | -
HPPK: 2-amino-4-hydroxy-6-hydroxymethyldihydropteridine diphosphokinase | ATP + 2 Amino 4 hydroxy 6 hydroxymethyl 7 8 dihydropteridine → AMP + H+ + 2 Amino 4 hydroxy 6 hydroxymethyl 7 8 dihydropteridine diphosphate | cytosol | - | WP_043164886.1 | -
FOLD3: Dihydropteroate synthase | 4-Aminobenzoate + 2 Amino 4 hydroxy 6 hydroxymethyl 7 8 dihydropteridine diphosphate → Dihydropteroate + Diphosphate | cytosol | 2.5.1.15 | WP_043164885.1 | -